L-lysine biosynthesis via DAP pathway in Clathrospora elynae

Class: Amino-acid biosynthesis. Proteins placed by automatic annotation (unreviewed entries).

Sub-pathway: (S)-tetrahydrodipicolinate from L-aspartate
Step 2 of 4: aspartate-semialdehyde dehydrogenase (EC 1.2.1.11). Genes: EJ02DRAFT_334484 (A0A6A5T6J7)
  L-aspartate 4-semialdehyde + phosphate + NADP(+) = 4-phospho-L-aspartate + NADPH + H(+) [RHEA:24284]
